MapMan bin: Protein translocation > endoplasmic reticulum > co-translational insertion system > SRP (signal recognition particle) receptor complex > component SR-alpha
Species: Oryza alta
Database: MapMan bin assignment (PLAZA 5.0)
Identifier: 23.3.1.2.1
Parent bin: Protein translocation > endoplasmic reticulum > co-translational insertion system > SRP (signal recognition particle) receptor complex

Genes assigned to this bin (2):
- GWHGAZTO049011
- GWHGAZTO095647
